EMBL GEMs Nitrolancea hollandica Lb: genome-scale metabolic model of Nitrolancea hollandica Lb
Built automatically with CarveMe from the RefSeq genome (Machado et al. 2018, PMID 30192979).

The model has 1109 reactions, 830 metabolites and 485 genes. Metabolites by compartment: cytosol 639, periplasm 105, extracellular space 86.
The model file names no subsystems; reactions are grouped by the subsystem or pathway that their identifiers have in BiGG, VMH, KEGG or MetaCyc, so a group may be only a fragment of its pathway.

Subsystems (reactions, genes):
- Glycerophospholipid metabolism: 99, 11
- Cofactor and Prosthetic Group Biosynthesis: 99, 84
- Cell Envelope Biosynthesis: 95, 26
- Exchange and demand reactions: 90, 0
- Nucleotide Salvage Pathway: 61, 37
- Transport, Inner Membrane: 57, 13
- Alternate Carbon Metabolism: 52, 39
- Transport: 41, 22
- Membrane Lipid Metabolism: 30, 9
- Transport, extracellular: 27, 13
- Arginine and proline metabolism: 25, 21
- Purine and Pyrimidine Biosynthesis: 25, 24
- Glycolysis / Gluconeogenesis: 23, 22
- Reactions with no subsystem: 21, 13
- Tyrosine, Tryptophan, and Phenylalanine Metabolism: 20, 23
- Transport, Outer Membrane Porin: 17, 1
- Murein Recycling: 17, 7
- Methionine Metabolism: 17, 10
- Inorganic Ion Transport and Metabolism: 17, 15
- Valine, leucine, and isoleucine metabolism: 15, 14
- Murein Biosynthesis: 11, 4
- Cysteine Metabolism: 10, 11
- Threonine and Lysine Metabolism: 10, 9
- Oxidative Phosphorylation: 10, 14
- Histidine metabolism: 9, 10
- Folate Metabolism: 9, 5
- Pentose phosphate pathway: 9, 9
- PHAs Metabolism: 8, 1
- Amino acids and related molecules: 8, 5
- Citric Acid Cycle: 8, 11
- Vitamins and Cofactor Biosynthesis: 8, 6
- 4 hydroxyphenylacetate catabolism: 7, 2
- Pyruvate metabolism: 7, 6
- Alanine and Aspartate Metabolism: 7, 8
- Transport, Outer Membrane: 6, 0
- Glycine and Serine Metabolism: 6, 5
- Nitrogen metabolism: 6, 9
- Butanoate metabolism: 4, 3
- Aromatic Compounds Degradation, B Ketoadipate pathway: 4, 2
- Energy Metabolism: 4, 7
- Fatty Acid Metabolism: 4, 0
- Glyoxylate and dicarboxylate metabolism: 4, 7
- Methylglyoxal Metabolism: 4, 5
- NAD Metabolism: 4, 2
- Anaplerotic Reactions: 4, 5
- Lipids: 3, 2
- Riboflavin metabolism: 3, 3
- Nucleotides: 3, 3
- Sulfur metabolism: 3, 1
- Purine metabolism: 3, 2
- Folate biosynthesis: 3, 4
- Fatty acid activation: 3, 1
- Galactose metabolism: 3, 0
- Glutamate metabolism: 3, 4
- Carbohydrates and related molecules: 3, 1
- Glyoxylate Metabolism: 3, 1
- Fatty acid synthesis: 3, 2
- Glycolysis: 2, 1
- Nucleotide Metabolism: 2, 2
- Coenzymes and prosthetic groups: 2, 2
- Amino Acid Metabolism: 2, 4
- Pyrimidine metabolism: 2, 1
- Polyprenyl Metabolism: 2, 1
- Calvin cycle/Pentose phosphate pathway: 2, 2
- Glycine, serine, alanine, and threonine metabolism: 2, 2
- Central Metabolism: 2, 3
- Biomass and maintenance functions: 2, 3
- Nucleotides and nucleic acids: 2, 4
- Pentose and glucuronate interconversions: 2, 1
- Ubiquinone and other terpenoid-quinone biosynthesis: 1, 1
- Propanoate metabolism: 1, 1
- Pyruvate Met: 1, 1
- IMP Biosynthesis: 1, 1
- Glycerolipid metabolism: 1, 1
- Redox Metabolism: 1, 1
- Ubiquinone Biosynthesis: 1, 1
- Urea cycle/amino group metabolism: 1, 1
- Putative Transporters: 1, 0
- Other Amino Acid Metabolism: 1, 1
- Lysine biosynthesis: 1, 0
- UTP/CTP de novo Synthesis: 1, 1
- Fatty Acid Degradation: 1, 1
- TCA cycle: 1, 0
- Glycine, serine and threonine metabolism: 1, 2
- One carbon pool by folate: 1, 1
- Tyrosine metabolism: 1, 1
- Terpenoid backbone biosynthesis: 1, 1
- Citrate cycle (TCA cycle): 1, 1
- Fatty acid elongation: 1, 2
- Channel-type facilitator: 1, 3
- Starch and sucrose metabolism: 1, 1
- Photosynthesis: 1, 1
- Inositol phosphate metabolism: 1, 1
- Respiration: 1, 0
- Carbon fixation: 1, 0
- Alanine, aspartate and glutamate metabolism: 1, 0
- Cofactor and Prosthetic Group Metabolism: 1, 3
- Nucleotide interconversion: 1, 0
- Tryptophan metabolism: 1, 3

Biomass reaction Biomass reaction: 0.000215957 10-Formyltetrahydrofolate + 0.497466 L-Alanine + 0.000215957 S-Adenosyl-L-methionine + 0.286451 L-Arginine + 0.233442 L-Asparagine + 0.233442 L-Aspartate + 52.4155 ATP + 0.00504062 Calcium + 0.00504062 Chloride + 0.000557809 Coenzyme A + 9.68419e-05 Co2+ + 0.129292 CTP + 0.000686609 Cu2+ + 0.0886878 L-Cysteine + 0.0253397 DATP + 0.0261638 DCTP + 0.0261638 DGTP + 0.0253397 DTTP + 0.000215957 Flavin adenine dinucleotide oxidized + 0.00650293 Fe2+ + 0.00756142 Fe3+ + 0.254849 L-Glutamine + 0.254849 L-Glutamate + 0.59329 Glycine + 0.208303 GTP + 47.0666 H2O + 0.0917461 L-Histidine + 0.281354 L-Isoleucine + 0.189029 Potassium + 0.436303 L-Leucine + 0.332324 L-Lysine + 0.148832 L-Methionine + 0.00840103 Magnesium + 0.000215957 5,10-Methylenetetrahydrofolate + 0.000669178 Mn2+ + 9.68419e-05 Menaquinol 8 + 0.00177318 Nicotinamide adenine dinucleotide + 0.000432883 Nicotinamide adenine dinucleotide phosphate + 0.179414 L-Phenylalanine + 0.214074 L-Proline + 0.000215957 Pyridoxal 5'-phosphate + 0.000215957 Riboflavin + 0.208977 L-Serine + 0.004201 Sulfate + 0.000215957 5,6,7,8-Tetrahydrofolate + 0.000215957 Thiamine diphosphate + 0.245675 L-Threonine + 0.0550478 L-Tryptophan + 0.133541 L-Tyrosine + 0.0968419 Undecaprenyl-diphospho-N-acetylmuramoyl-(N-acetylglucosamine)-L-ala-D-glu-meso-2,6-diaminopimeloyl-D-ala-D-ala + 0.139553 UTP + 0.409798 L-Valine + 0.000330231 Zinc => 52.2462 ADP + 52.2462 H+ + 52.242 Phosphate + 0.749462 Diphosphate